KBase model GCF_000968175.1: Glycerophospholipid metabolism
Organism: Xenorhabdus poinarii G6
105 reactions and 16 genes.
The model file names no subsystems; reactions are grouped by the subsystem or pathway that their identifiers have in BiGG, VMH, KEGG or MetaCyc, so a group may be only a fragment of its pathway.

reaction | equation | compartment | EC | gene rule | PMID
rxn08807_c0: Lysophospholipase L1 (2-acylglycerophosphoethanolamine, n-C16:1) (periplasm) | H2O + 1-Acyl-sn-glycero-3-phosphoethanolamine hexadec-9-enoyl <-> H+ + Glycerophosphoethanolamine + hexadecenoate | cytosol | 3.1.1.5 | XPG1_RS17115 or XPG1_RS15595 | -
rxn08838_c0: Lysophospholipase L2 (2-acylglycerophosphoethanolamine, n-C12:0) | H2O + 2-Acyl-sn-glycero-3-phosphoethanolamine dodecanoyl <-> H+ + Glycerophosphoethanolamine + ddca | cytosol | 3.1.1.5 | XPG1_RS17115 or XPG1_RS15595 | -
rxn08809_c0: Lysophospholipase L1 (2-acylglycerophosphoethanolamine, n-C18:1) (periplasm) | H2O + L-2-Lysophosphatidylethanolamine <-> H+ + Glycerophosphoethanolamine + octadecenoate | cytosol | 3.1.1.5 | XPG1_RS17115 or XPG1_RS15595 | -
rxn08841_c0: Lysophospholipase L2 (2-acylglycerophosphoethanolamine, n-C16:0) | H2O + 2-Acyl-sn-glycero-3-phosphoethanolamine (n-C16:0) <-> H+ + Palmitate + Glycerophosphoethanolamine | cytosol | 3.1.1.5 | XPG1_RS17115 or XPG1_RS15595 | -
rxn08799_c0: Lysophospholipase L1 (2-acylglycerophosphotidate, n-C16:0) (periplasm) | H2O + 1-hexadecanoyl-sn-glycerol 3-phosphate <-> 2 H+ + Glycerol-3-phosphate + Palmitate | cytosol | 3.1.1.5 | XPG1_RS17115 or XPG1_RS15595 | -
rxn08817_c0: Lysophospholipase L2 (2-acylglycerophosphotidate, n-C12:0) | H2O + 2-dodecanoyl-sn-glycerol 3-phosphate <-> 2 H+ + Glycerol-3-phosphate + ddca | cytosol | 3.1.1.5 | XPG1_RS17115 or XPG1_RS15595 | -
rxn08796_c0: Lysophospholipase L1 (2-acylglycerophosphotidate, n-C12:0) (periplasm) | H2O + 1-dodecanoyl-sn-glycerol 3-phosphate <-> H+ + Glycerol-3-phosphate + ddca | cytosol | 3.1.1.5 | XPG1_RS17115 or XPG1_RS15595 | -
rxn08823_c0: Lysophospholipase L2 (2-acylglycerophosphotidate, n-C18:1) | H2O + 2-octadec-11-enoyl-sn-glycerol 3-phosphate <-> 2 H+ + Glycerol-3-phosphate + octadecenoate | cytosol | 3.1.1.5 | XPG1_RS17115 or XPG1_RS15595 | -
rxn08802_c0: Lysophospholipase L1 (2-acylglycerophosphotidate, n-C18:1) (periplasm) | H2O + 1-octadec-11-enoyl-sn-glycerol 3-phosphate <-> 2 H+ + Glycerol-3-phosphate + octadecenoate | cytosol | 3.1.1.5 | XPG1_RS17115 or XPG1_RS15595 | -
rxn00612_c0: sn-Glycerol-3-phosphate:NADP+ 2-oxidoreductase | NADP + Glycerol-3-phosphate <-> NADPH + H+ + Glycerone-phosphate | cytosol | 1.1.1.94 | XPG1_RS16465 | -
rxn00611_c0: sn-Glycerol-3-phosphate:NAD+ 2-oxidoreductase | NAD + Glycerol-3-phosphate <-> NADH + H+ + Glycerone-phosphate | cytosol | 1.1.1.8, 1.1.1.94 | XPG1_RS16465 | -
rxn00616_c0: sn-Glycerol-3-phosphate:(acceptor) 2-oxidoreductase | FAD + H+ + Glycerol-3-phosphate <-> Glycerone-phosphate + FADH2 | cytosol | 1.1.5.3, 1.1.99.5 | XPG1_RS00525 | -
rxn08551_c0: glycerol-3-phosphate acyltransferase (C18:0) | H+ + Glycerol-3-phosphate + Octadecanoyl-ACP -> ACP + 1-octadecanoyl-sn-glycerol 3-phosphate | cytosol | 2.3.1.15 | XPG1_RS14045 or (XPG1_RS13575 and XPG1_RS05950) | -
rxn08801_c0: Lysophospholipase L1 (2-acylglycerophosphotidate, n-C18:0) (periplasm) | H2O + 1-octadecanoyl-sn-glycerol 3-phosphate <-> H+ + Glycerol-3-phosphate + ocdca | cytosol | 3.1.1.5 | XPG1_RS17115 or XPG1_RS15595 | -
rxn09111_c0: Phosphatidylglycerol synthase (n-C16:0) | Glycerol-3-phosphate + CDP-1,2-dihexadecanoylglycerol <-> CMP + Phosphatidylglycerophosphate dihexadecanoyl | cytosol | 2.7.8.5 | XPG1_RS09075 | -
rxn09104_c0: phosphatidylglycerol phosphate phosphatase (n-C16:0) | H2O + Phosphatidylglycerophosphate dihexadecanoyl -> Phosphate + H+ + Phosphatidylglycerol dihexadecanoyl | cytosol | 3.1.3.27 | XPG1_RS01955 | -
rxn09114_c0: Phosphatidylglycerol synthase (n-C18:1) | Glycerol-3-phosphate + CDP-1,2-dioctadec-11-enoylglycerol <-> CMP + Phosphatidylglycerophosphate dioctadec-11-enoyl | cytosol | 2.7.8.5 | XPG1_RS09075 | -
rxn09107_c0: phosphatidylglycerol phosphate phosphatase (n-C18:1) | H2O + Phosphatidylglycerophosphate dioctadec-11-enoyl -> Phosphate + H+ + Phosphatidylglycerol dioctadec-11-enoyl | cytosol | 3.1.3.27 | XPG1_RS01955 | -
rxn08822_c0: Lysophospholipase L2 (2-acylglycerophosphotidate, n-C18:0) | H2O + 2-octadecanoyl-sn-glycerol 3-phosphate <-> 2 H+ + Glycerol-3-phosphate + ocdca | cytosol | 3.1.1.5 | XPG1_RS17115 or XPG1_RS15595 | -
rxn08821_c0: Lysophospholipase L2 (2-acylglycerophosphotidate, n-C16:1) | H2O + 2-hexadec-9-enoyl-sn-glycerol 3-phosphate <-> 2 H+ + Glycerol-3-phosphate + hexadecenoate | cytosol | 3.1.1.5 | XPG1_RS17115 or XPG1_RS15595 | -
rxn08546_c0: glycerol-3-phosphate acyltransferase (C12:0) | Glycerol-3-phosphate + Dodecanoyl-ACP -> ACP + 1-dodecanoyl-sn-glycerol 3-phosphate | cytosol | 2.3.1.15 | XPG1_RS14045 or (XPG1_RS13575 and XPG1_RS05950) | -
rxn08083_c0: 1-tetradecanoyl-sn-glycerol 3-phosphate O-acyltransferase (n-C12:0) | H+ + Dodecanoyl-ACP + 1-dodecanoyl-sn-glycerol 3-phosphate -> ACP + 1,2-didodecanoyl-sn-glycerol 3-phosphate | cytosol | 2.3.1.51 | XPG1_RS13480 | -
rxn08306_c0: CDP-diacylglycerol synthetase (n-C12:0) | CTP + 1,2-didodecanoyl-sn-glycerol 3-phosphate <-> PPi + H+ + CDP-1,2-didodecanoylglycerol | cytosol | 2.7.7.41 | XPG1_RS13340 | -
rxn09205_c0: Phosphatidylserine syntase (n-C12:0) | L-Serine + CDP-1,2-didodecanoylglycerol -> CMP + 2 H+ + phosphatidylserine didodecanoyl | cytosol | 2.7.8.8 | XPG1_RS11060 | -
rxn09197_c0: Phosphatidylserine decarboxylase (n-C12:0) | 2 H+ + phosphatidylserine didodecanoyl <-> CO2 + phosphatidylethanolamine didodecanoyl | cytosol | 4.1.1.65 | XPG1_RS15580 | -
rxn09108_c0: Phosphatidylglycerol synthase (n-C12:0) | Glycerol-3-phosphate + CDP-1,2-didodecanoylglycerol <-> CMP + Phosphatidylglycerophosphate didodecanoyl | cytosol | 2.7.8.5 | XPG1_RS09075 | -
rxn09101_c0: phosphatidylglycerol phosphate phosphatase (n-C14:0) | H2O + Phosphatidylglycerophosphate didodecanoyl -> Phosphate + H+ + Phosphatidylglycerol didodecanoyl | cytosol | 3.1.3.27 | XPG1_RS01955 | -
rxn08294_c0: diacylglycerol kinase (n-C12:0) | ATP + 1,2-Diacyl-sn-glycerol didodecanoyl <-> ADP + 1,2-didodecanoyl-sn-glycerol 3-phosphate | cytosol | 2.7.1.107 | XPG1_RS14040 | -
rxn09113_c0: Phosphatidylglycerol synthase (n-C18:0) | Glycerol-3-phosphate + CDP-1,2-dioctadecanoylglycerol <-> CMP + Phosphatidylglycerophosphate dioctadecanoyl | cytosol | 2.7.8.5 | XPG1_RS09075 | -
rxn09106_c0: phosphatidylglycerol phosphate phosphatase (n-C18:0) | H2O + Phosphatidylglycerophosphate dioctadecanoyl -> Phosphate + H+ + Phosphatidylglycerol dioctadecanoyl | cytosol | 3.1.3.27 | XPG1_RS01955 | -
rxn08820_c0: Lysophospholipase L2 (2-acylglycerophosphotidate, n-C16:0) | H2O + 2-hexadecanoyl-sn-glycerol 3-phosphate <-> 2 H+ + Glycerol-3-phosphate + Palmitate | cytosol | 3.1.1.5 | XPG1_RS17115 or XPG1_RS15595 | -
rxn08547_c0: glycerol-3-phosphate acyltransferase (C14:0) | Glycerol-3-phosphate + Myristoyl-ACP -> ACP + 1-tetradecanoyl-sn-glycerol 3-phosphate | cytosol | 2.3.1.15 | XPG1_RS14045 or (XPG1_RS13575 and XPG1_RS05950) | -
rxn08084_c0: 1-tetradecanoyl-sn-glycerol 3-phosphate O-acyltransferase (n-C14:0) | H+ + Myristoyl-ACP + 1-tetradecanoyl-sn-glycerol 3-phosphate -> ACP + 1,2-ditetradecanoyl-sn-glycerol 3-phosphate | cytosol | 2.3.1.51 | XPG1_RS13480 | -
rxn08307_c0: CDP-diacylglycerol synthetase (n-C14:0) | CTP + 1,2-ditetradecanoyl-sn-glycerol 3-phosphate <-> PPi + H+ + CDP-1,2-ditetradecanoylglycerol | cytosol | 2.7.7.41 | XPG1_RS13340 | -
rxn09206_c0: Phosphatidylserine syntase (n-C14:0) | L-Serine + CDP-1,2-ditetradecanoylglycerol -> CMP + 2 H+ + phosphatidylserine ditetradecanoyl | cytosol | 2.7.8.8 | XPG1_RS11060 | -
rxn09198_c0: Phosphatidylserine decarboxylase (n-C14:0) | 2 H+ + phosphatidylserine ditetradecanoyl <-> CO2 + phosphatidylethanolamine ditetradecanoyl | cytosol | 4.1.1.65 | XPG1_RS15580 | -
rxn09109_c0: Phosphatidylglycerol synthase (n-C14:0) | Glycerol-3-phosphate + CDP-1,2-ditetradecanoylglycerol <-> CMP + Phosphatidylglycerophosphate ditetradecanoyl | cytosol | 2.7.8.5 | XPG1_RS09075 | -
rxn09102_c0: phosphatidylglycerol phosphate phosphatase (n-C14:0) | H2O + Phosphatidylglycerophosphate ditetradecanoyl -> Phosphate + H+ + Phosphatidylglycerol ditetradecanoyl | cytosol | 3.1.3.27 | XPG1_RS01955 | -
rxn08295_c0: diacylglycerol kinase (n-C14:0) | ATP + 1,2-Diacyl-sn-glycerol ditetradecanoyl <-> ADP + 1,2-ditetradecanoyl-sn-glycerol 3-phosphate | cytosol | 2.7.1.107 | XPG1_RS14040 | -
rxn08797_c0: Lysophospholipase L1 (2-acylglycerophosphotidate, n-C14:0) (periplasm) | H2O + 1-tetradecanoyl-sn-glycerol 3-phosphate <-> H+ + Glycerol-3-phosphate + Myristic acid | cytosol | 3.1.1.5 | XPG1_RS17115 or XPG1_RS15595 | -
rxn08552_c0: glycerol-3-phosphate acyltransferase (C18:1) | 2 H+ + Glycerol-3-phosphate + Octadecenoyl-ACP -> ACP + 1-octadec-11-enoyl-sn-glycerol 3-phosphate | cytosol | 2.3.1.15 | XPG1_RS14045 or (XPG1_RS13575 and XPG1_RS05950) | -
rxn08089_c0: 1-octadec-7-enoyl-sn-glycerol 3-phosphate O-acyltransferase (n-C18:1) | H+ + Octadecenoyl-ACP + 1-octadec-11-enoyl-sn-glycerol 3-phosphate -> ACP + 1,2-dioctadec-11-enoyl-sn-glycerol 3-phosphate | cytosol | 2.3.1.51 | XPG1_RS13480 | -
rxn08300_c0: diacylglycerol kinase (n-C18:1) | ATP + 1,2-Diacyl-sn-glycerol dioctadec-11-enoyl <-> ADP + 1,2-dioctadec-11-enoyl-sn-glycerol 3-phosphate | cytosol | 2.7.1.107 | XPG1_RS14040 | -
rxn08312_c0: CDP-diacylglycerol synthetase (n-C18:1) | CTP + 1,2-dioctadec-11-enoyl-sn-glycerol 3-phosphate <-> PPi + H+ + CDP-1,2-dioctadec-11-enoylglycerol | cytosol | 2.7.7.41 | XPG1_RS13340 | -
rxn09211_c0: Phosphatidylserine syntase (n-C18:1) | L-Serine + CDP-1,2-dioctadec-11-enoylglycerol -> CMP + 2 H+ + phosphatidylserine dioctadec-11-enoyl | cytosol | 2.7.8.8 | XPG1_RS11060 | -
rxn09203_c0: Phosphatidylserine decarboxylase (n-C18:1) | 2 H+ + phosphatidylserine dioctadec-11-enoyl <-> CO2 + phosphatidylethanolamine dioctadec-11-enoyl | cytosol | 4.1.1.65 | XPG1_RS15580 | -
rxn09110_c0: Phosphatidylglycerol synthase (n-C14:1) | Glycerol-3-phosphate + CDP-1,2-ditetradec-7-enoylglycerol <-> CMP + Phosphatidylglycerophosphate ditetradec-7-enoyl | cytosol | 2.7.8.5 | XPG1_RS09075 | -
rxn09103_c0: phosphatidylglycerol phosphate phosphatase (n-C14:1) | H2O + Phosphatidylglycerophosphate ditetradec-7-enoyl -> Phosphate + H+ + Phosphatidylglycerol ditetradec-7-enoyl | cytosol | 3.1.3.27 | XPG1_RS01955 | -
rxn00621_c0: CTP:sn-glycerol-3-phosphate cytidylyltransferase | CTP + Glycerol-3-phosphate <-> PPi + CDPglycerol | cytosol | 2.7.7.39 | XPG1_RS16405 | -
rxn08818_c0: Lysophospholipase L2 (2-acylglycerophosphotidate, n-C14:0) | H2O + 2-tetradecanoyl-sn-glycerol 3-phosphate <-> 2 H+ + Glycerol-3-phosphate + Myristic acid | cytosol | 3.1.1.5 | XPG1_RS17115 or XPG1_RS15595 | -
rxn08548_c0: glycerol-3-phosphate acyltransferase (C14:1) | 2 H+ + Glycerol-3-phosphate + Tetradecenoyl-ACP -> ACP + 1-tetradec-7-enoyl-sn-glycerol 3-phosphate | cytosol | 2.3.1.15 | XPG1_RS14045 or (XPG1_RS13575 and XPG1_RS05950) | -
rxn08798_c0: Lysophospholipase L1 (2-acylglycerophosphotidate, n-C14:1) (periplasm) | H2O + 1-tetradec-7-enoyl-sn-glycerol 3-phosphate -> 2 H+ + Glycerol-3-phosphate + tetradecenoate | cytosol | 3.1.1.5 | XPG1_RS17115 or XPG1_RS15595 | -
rxn08550_c0: glycerol-3-phosphate acyltransferase (C16:1) | 2 H+ + Glycerol-3-phosphate + Hexadecenoyl-ACP -> ACP + 1-hexadec-9-enoyl-sn-glycerol 3-phosphate | cytosol | 2.3.1.15 | XPG1_RS14045 or (XPG1_RS13575 and XPG1_RS05950) | -
rxn08087_c0: 1-hexadec-7-enoyl-sn-glycerol 3-phosphate O-acyltransferase (n-C16:1) | H+ + Hexadecenoyl-ACP + 1-hexadec-9-enoyl-sn-glycerol 3-phosphate -> ACP + 1,2-dihexadec-9-enoyl-sn-glycerol 3-phosphate | cytosol | 2.3.1.51 | XPG1_RS13480 | -
rxn08310_c0: CDP-diacylglycerol synthetase (n-C16:1) | CTP + 1,2-dihexadec-9-enoyl-sn-glycerol 3-phosphate <-> PPi + H+ + CDP-1,2-dihexadec-9-enoylglycerol | cytosol | 2.7.7.41 | XPG1_RS13340 | -
rxn09209_c0: Phosphatidylserine syntase (n-C16:1) | L-Serine + CDP-1,2-dihexadec-9-enoylglycerol -> CMP + 2 H+ + phosphatidylserine dihexadec-9-enoyl | cytosol | 2.7.8.8 | XPG1_RS11060 | -
rxn09201_c0: Phosphatidylserine decarboxylase (n-C16:1) | 2 H+ + phosphatidylserine dihexadec-9-enoyl <-> CO2 + phosphatidylethanolamine dihexadec-9enoyl | cytosol | 4.1.1.65 | XPG1_RS15580 | -
rxn09112_c0: Phosphatidylglycerol synthase (n-C16:1) | Glycerol-3-phosphate + CDP-1,2-dihexadec-9-enoylglycerol <-> CMP + Phosphatidylglycerophosphate dihexadec-9-enoyl | cytosol | 2.7.8.5 | XPG1_RS09075 | -
rxn09105_c0: phosphatidylglycerol phosphate phosphatase (n-C16:1) | H2O + Phosphatidylglycerophosphate dihexadec-9-enoyl -> Phosphate + H+ + Phosphatidylglycerol dihexadec-9-enoyl | cytosol | 3.1.3.27 | XPG1_RS01955 | -
rxn08298_c0: diacylglycerol kinase (n-C16:1) | ATP + 1,2-Diacyl-sn-glycerol dihexadec-9-enoyl <-> ADP + 1,2-dihexadec-9-enoyl-sn-glycerol 3-phosphate | cytosol | 2.7.1.107 | XPG1_RS14040 | -
rxn08800_c0: Lysophospholipase L1 (2-acylglycerophosphotidate, n-C16:1) (periplasm) | H2O + 1-hexadec-9-enoyl-sn-glycerol 3-phosphate <-> 2 H+ + Glycerol-3-phosphate + hexadecenoate | cytosol | 3.1.1.5 | XPG1_RS17115 or XPG1_RS15595 | -
rxn08549_c0: glycerol-3-phosphate acyltransferase (C16:0) | 2 H+ + Glycerol-3-phosphate + Palmitoyl-ACP -> ACP + 1-hexadecanoyl-sn-glycerol 3-phosphate | cytosol | 2.3.1.15 | XPG1_RS14045 or (XPG1_RS13575 and XPG1_RS05950) | -
rxn08086_c0: 1-hexadecanoyl-sn-glycerol 3-phosphate O-acyltransferase (n-C16:0) | H+ + Palmitoyl-ACP + 1-hexadecanoyl-sn-glycerol 3-phosphate -> ACP + 1,2-dihexadecanoyl-sn-glycerol 3-phosphate | cytosol | 2.3.1.51 | XPG1_RS13480 | -
rxn08297_c0: diacylglycerol kinase (n-C16:0) | ATP + 1,2-Diacyl-sn-glycerol dihexadecanoyl <-> ADP + 1,2-dihexadecanoyl-sn-glycerol 3-phosphate | cytosol | 2.7.1.107 | XPG1_RS14040 | -
rxn08309_c0: CDP-diacylglycerol synthetase (n-C16:0) | CTP + 1,2-dihexadecanoyl-sn-glycerol 3-phosphate <-> PPi + H+ + CDP-1,2-dihexadecanoylglycerol | cytosol | 2.7.7.41 | XPG1_RS13340 | -
rxn09208_c0: Phosphatidylserine syntase (n-C16:0) | L-Serine + CDP-1,2-dihexadecanoylglycerol -> CMP + 2 H+ + phosphatidylserine dihexadecanoyl | cytosol | 2.7.8.8 | XPG1_RS11060 | -
rxn09200_c0: Phosphatidylserine decarboxylase (n-C16:0) | 2 H+ + phosphatidylserine dihexadecanoyl <-> CO2 + phosphatidylethanolamine dihexadecanoyl | cytosol | 4.1.1.65 | XPG1_RS15580 | -
rxn08814_c0: Lysophospholipase L1 (2-acylglycerophosphoglycerol, n-C16:1) (periplasm) | H2O + 1-Acyl-sn-glycero-3-phosphoglycerol hexadec-9-enoyl <-> H+ + Glycerophosphoglycerol + hexadecenoate | cytosol | 3.1.1.5 | XPG1_RS17115 or XPG1_RS15595 | -
rxn08669_c0: Glycerophosphodiester phosphodiesterase (Glycerophosphoglycerol) | H2O + Glycerophosphoglycerol -> H+ + Glycerol-3-phosphate + Glycerol | cytosol | 3.1.4.46 | XPG1_RS13715 | -
rxn08845_c0: Lysophospholipase L2 (2-acylglycerophosphoglycerol, n-C12:0) | H2O + 2-Acyl-sn-glycero-3-phosphoglycerol dodecanoyl <-> H+ + ddca + Glycerophosphoglycerol | cytosol | 3.1.1.5 | XPG1_RS17115 or XPG1_RS15595 | -
rxn08803_c0: Lysophospholipase L1 (2-acylglycerophosphoethanolamine, n-C12:0) (periplasm) | H2O + 1-Acyl-sn-glycero-3-phosphoethanolamine dodecanoyl <-> H+ + Glycerophosphoethanolamine + ddca | cytosol | 3.1.1.5 | XPG1_RS17115 or XPG1_RS15595 | -
rxn08844_c0: Lysophospholipase L2 (2-acylglycerophosphoethanolamine, n-C18:1) | H2O + 2-Acyl-sn-glycero-3-phosphoethanolamine octadec-11-enoyl <-> H+ + Glycerophosphoethanolamine + octadecenoate | cytosol | 3.1.1.5 | XPG1_RS17115 or XPG1_RS15595 | -
rxn08839_c0: Lysophospholipase L2 (2-acylglycerophosphoethanolamine, n-C14:0) | H2O + 2-Acyl-sn-glycero-3-phosphoethanolamine tetradecanoyl <-> H+ + Glycerophosphoethanolamine + Myristic acid | cytosol | 3.1.1.5 | XPG1_RS17115 or XPG1_RS15595 | -
rxn08843_c0: Lysophospholipase L2 (2-acylglycerophosphoethanolamine, n-C18:0) | H2O + 2-Acyl-sn-glycero-3-phosphoethanolamine (n-C18:0) <-> H+ + Glycerophosphoethanolamine + ocdca | cytosol | 3.1.1.5 | XPG1_RS17115 or XPG1_RS15595 | -
rxn08804_c0: Lysophospholipase L1 (2-acylglycerophosphoethanolamine, n-C14:0) (periplasm) | H2O + 1-Acyl-sn-glycero-3-phosphoethanolamine tetradecanoyl <-> H+ + Glycerophosphoethanolamine + Myristic acid | cytosol | 3.1.1.5 | XPG1_RS17115 or XPG1_RS15595 | -
rxn01073_c0: sn-Glycero-3-phosphoethanolamine glycerophosphohydrolase | H2O + Glycerophosphoethanolamine -> H+ + Glycerol-3-phosphate + Aminoethanol | cytosol | 3.1.4.2, 3.1.4.46 | XPG1_RS13715 | -
rxn08806_c0: Lysophospholipase L1 (2-acylglycerophosphoethanolamine, n-C16:0) (periplasm) | H2O + 1-Acyl-sn-glycero-3-phosphoethanolamine hexadecanoyl <-> H+ + Palmitate + Glycerophosphoethanolamine | cytosol | 3.1.1.5 | XPG1_RS17115 or XPG1_RS15595 | -
rxn08813_c0: Lysophospholipase L1 (2-acylglycerophosphoglycerol, n-C16:0) (periplasm) | H2O + 1-Acyl-sn-glycero-3-phosphoglycerol hexadecanoyl <-> H+ + Palmitate + Glycerophosphoglycerol | cytosol | 3.1.1.5 | XPG1_RS17115 or XPG1_RS15595 | -
rxn08848_c0: Lysophospholipase L2 (2-acylglycerophosphoglycerol, n-C16:0) | H2O + 2-Acyl-sn-glycero-3-phosphoglycerol hexadecanoyl <-> H+ + Palmitate + Glycerophosphoglycerol | cytosol | 3.1.1.5 | XPG1_RS17115 or XPG1_RS15595 | -
rxn08815_c0: Lysophospholipase L1 (2-acylglycerophosphoglycerol, n-C18:0) (periplasm) | H2O + 1-Acyl-sn-glycero-3-phosphoglycerol octadecanoyl <-> H+ + ocdca + Glycerophosphoglycerol | cytosol | 3.1.1.5 | XPG1_RS17115 or XPG1_RS15595 | -
rxn08850_c0: Lysophospholipase L2 (2-acylglycerophosphoglycerol, n-C18:0) | H2O + 2-Acyl-sn-glycero-3-phosphoglycerol octadecanoyl <-> H+ + ocdca + Glycerophosphoglycerol | cytosol | 3.1.1.5 | XPG1_RS17115 or XPG1_RS15595 | -
rxn08812_c0: Lysophospholipase L1 (2-acylglycerophosphoglycerol, n-C14:1) (periplasm) | H2O + 1-Acyl-sn-glycero-3-phosphoglycerol tetradec-7-enoyl <-> H+ + Glycerophosphoglycerol + tetradecenoate | cytosol | 3.1.1.5 | XPG1_RS17115 or XPG1_RS15595 | -
rxn08846_c0: Lysophospholipase L2 (2-acylglycerophosphoglycerol, n-C14:0) | H2O + 2-Acyl-sn-glycero-3-phosphoglycerol tetradecanoyl <-> H+ + Glycerophosphoglycerol + Myristic acid | cytosol | 3.1.1.5 | XPG1_RS17115 or XPG1_RS15595 | -
rxn08851_c0: Lysophospholipase L2 (2-acylglycerophosphoglycerol, n-C18:1) | H2O + 2-Acyl-sn-glycero-3-phosphoglycerol octadec-11-enoyl <-> H+ + Glycerophosphoglycerol + octadecenoate | cytosol | 3.1.1.5 | XPG1_RS17115 or XPG1_RS15595 | -
rxn08810_c0: Lysophospholipase L1 (2-acylglycerophosphoglycerol, n-C12:0) (periplasm) | H2O + 1-Acyl-sn-glycero-3-phosphoglycerol dodecanoyl <-> H+ + ddca + Glycerophosphoglycerol | cytosol | 3.1.1.5 | XPG1_RS17115 or XPG1_RS15595 | -
rxn08811_c0: Lysophospholipase L1 (2-acylglycerophosphoglycerol, n-C14:0) (periplasm) | H2O + 1-Acyl-sn-glycero-3-phosphoglycerol tetradecanoyl <-> H+ + Glycerophosphoglycerol + Myristic acid | cytosol | 3.1.1.5 | XPG1_RS17115 or XPG1_RS15595 | -
rxn08816_c0: Lysophospholipase L1 (2-acylglycerophosphoglycerol, n-C18:1) (periplasm) | H2O + 1-Acyl-sn-glycero-3-phosphoglycerol octadec-11-enoyl <-> H+ + Glycerophosphoglycerol + octadecenoate | cytosol | 3.1.1.5 | XPG1_RS17115 or XPG1_RS15595 | -
rxn08849_c0: Lysophospholipase L2 (2-acylglycerophosphoglycerol, n-C16:1) | H2O + 2-Acyl-sn-glycero-3-phosphoglycerol hexadec-9-enoyl <-> H+ + Glycerophosphoglycerol + hexadecenoate | cytosol | 3.1.1.5 | XPG1_RS17115 or XPG1_RS15595 | -
rxn08842_c0: Lysophospholipase L2 (2-acylglycerophosphoethanolamine, n-C16:1) | H2O + 2-Acyl-sn-glycero-3-phosphoethanolamine hexadec-9-enoyl <-> H+ + Glycerophosphoethanolamine + hexadecenoate | cytosol | 3.1.1.5 | XPG1_RS17115 or XPG1_RS15595 | -
rxn08805_c0: Lysophospholipase L1 (2-acylglycerophosphoethanolamine, n-C14:1) (periplasm) | H2O + 1-Acyl-sn-glycero-3-phosphoethanolamine tetradec-7-enoyl <-> H+ + Glycerophosphoethanolamine + tetradecenoate | cytosol | 3.1.1.5 | XPG1_RS17115 or XPG1_RS15595 | -
rxn08085_c0: 1-tetradec-7-enoyl-sn-glycerol 3-phosphate O-acyltransferase (n-C14:1) | H+ + Tetradecenoyl-ACP + 1-tetradec-7-enoyl-sn-glycerol 3-phosphate -> ACP + 1,2-ditetradec-7-enoyl-sn-glycerol 3-phosphate | cytosol | 2.3.1.51 | XPG1_RS13480 | -
rxn08296_c0: diacylglycerol kinase (n-C14:1) | ATP + 1,2-Diacyl-sn-glycerol ditetradec-7-enoyl <-> ADP + 1,2-ditetradec-7-enoyl-sn-glycerol 3-phosphate | cytosol | 2.7.1.107 | XPG1_RS14040 | -
rxn08308_c0: CDP-diacylglycerol synthetase (n-C14:1) | CTP + 1,2-ditetradec-7-enoyl-sn-glycerol 3-phosphate <-> PPi + H+ + CDP-1,2-ditetradec-7-enoylglycerol | cytosol | 2.7.7.41 | XPG1_RS13340 | -
rxn09207_c0: Phosphatidylserine syntase (n-C14:1) | L-Serine + CDP-1,2-ditetradec-7-enoylglycerol -> CMP + 2 H+ + phosphatidylserine ditetradec-7-enoyl | cytosol | 2.7.8.8 | XPG1_RS11060 | -
rxn09199_c0: Phosphatidylserine decarboxylase (n-C14:1) | 2 H+ + phosphatidylserine ditetradec-7-enoyl <-> CO2 + phosphatidylethanolamine ditetradec-7-enoyl | cytosol | 4.1.1.65 | XPG1_RS15580 | -
rxn08088_c0: 1-octadecanoyl-sn-glycerol 3-phosphate O-acyltransferase (n-C18:0) | 2 H+ + Octadecanoyl-ACP + 1-octadecanoyl-sn-glycerol 3-phosphate -> ACP + 1,2-dioctadecanoyl-sn-glycerol 3-phosphate | cytosol | 2.3.1.51 | XPG1_RS13480 | -
rxn08311_c0: CDP-diacylglycerol synthetase (n-C18:0) | CTP + 1,2-dioctadecanoyl-sn-glycerol 3-phosphate <-> PPi + H+ + CDP-1,2-dioctadecanoylglycerol | cytosol | 2.7.7.41 | XPG1_RS13340 | -
rxn09210_c0: Phosphatidylserine syntase (n-C18:0) | L-Serine + CDP-1,2-dioctadecanoylglycerol -> CMP + 2 H+ + phosphatidylserine dioctadecanoyl | cytosol | 2.7.8.8 | XPG1_RS11060 | -
rxn09202_c0: Phosphatidylserine decarboxylase (n-C18:0) | 2 H+ + phosphatidylserine dioctadecanoyl <-> CO2 + phosphatidylethanolamine dioctadecanoyl | cytosol | 4.1.1.65 | XPG1_RS15580 | -
rxn08299_c0: diacylglycerol kinase (n-C18:0) | ATP + 1,2-Diacyl-sn-glycerol dioctadecanoyl <-> ADP + 1,2-dioctadecanoyl-sn-glycerol 3-phosphate | cytosol | 2.7.1.107 | XPG1_RS14040 | -
rxn00758_c0: sn-Glycero-3-phosphocholine glycerophosphohydrolase | H2O + Glycerophosphocholine -> H+ + Glycerol-3-phosphate + Choline | cytosol | 3.1.4.2, 3.1.4.46 | XPG1_RS13715 | -
rxn08847_c0: Lysophospholipase L2 (2-acylglycerophosphoglycerol, n-C14:1) | H2O + 2-Acyl-sn-glycero-3-phosphoglycerol tetradec-7-enoyl -> H+ + Glycerophosphoglycerol + tetradecenoate | cytosol | 3.1.1.5 | XPG1_RS17115 or XPG1_RS15595 | -
rxn08840_c0: Lysophospholipase L2 (2-acylglycerophosphoethanolamine, n-C14:1) | H2O + 2-Acyl-sn-glycero-3-phosphoethanolamine tetradec-7-enoyl -> H+ + Glycerophosphoethanolamine + tetradecenoate | cytosol | 3.1.1.5 | XPG1_RS17115 or XPG1_RS15595 | -
rxn08808_c0: Lysophospholipase L1 (2-acylglycerophosphoethanolamine, n-C18:0) (periplasm) | H2O + H+ + L-2-Lysophosphatidylethanolamine -> Glycerophosphoethanolamine + ocdca | cytosol | 3.1.1.5 | XPG1_RS17115 or XPG1_RS15595 | -
rxn08819_c0: Lysophospholipase L2 (2-acylglycerophosphotidate, n-C14:1) | H2O + 2-tetradec-7-enoyl-sn-glycerol 3-phosphate -> 2 H+ + Glycerol-3-phosphate + tetradecenoate | cytosol | 3.1.1.5 | XPG1_RS17115 or XPG1_RS15595 | -